Proline degradation in Gelria Kuro-4

Genome GCF_019668485.1 (Clostridia); 1 of 2 orthologous groups present.

- AdhE, Succinate-semialdehyde dehydrogenase (COG1012; EC 1.2.1.16): K5554_RS12355 (WP_221038762.1, 469 aa), K5554_RS13295 (WP_221038933.1, 469 aa)
  (1) succinate semialdehyde + NADP(+) + H2O = succinate + NADPH + 2 H(+). (2) succinate semialdehyde + NAD(+) + H2O = succinate + NADH + 2 H(+)
Not found in this genome: PutA (COG0506)
